A KEGG organism pathway
Organism: Cherax quadricarinatus (Australian red claw crayfish) (Eukaryotes > Animals > other Arthropods > Crustaceans)
Genes are placed on KEGG's reference pathway by orthology. The organism may not use every step.

## Reactions
- Lactosylceramide => Globotriaosylceramide. UDP-D-galactose + Lactosylceramide <=> UDP + Globotriaosylceramide (R05960, EC 2.4.1.228). Catalysed by lactosylceramide 4-alpha-galactosyltransferase: 128684993, 128684994, 128686526, 128686571, 128686574, 128686575, 128691004, 128693289, 128702489.
- Globoside => Globotriaosylceramide. H2O + Globoside <=> N-Acetyl-D-galactosamine + Globotriaosylceramide (R05963, EC 3.2.1.52). Catalysed by hexosaminidase: 128685792, 128699400, 128699402, 128706397.
- Globoside => Galactosylgloboside. UDP-D-galactose + Globoside <=> UDP + Galactosylgloboside (R05964, EC 2.4.1.-). Catalysed by beta-1,3-galactosyltransferase 5: 128703097.
- Galactosylgloboside => Globo-H. GDP-L-fucose + Galactosylgloboside <=> GDP + Globo-H (R05968, EC 2.4.1.69). Catalysed by galactoside 2-L-fucosyltransferase 1/2: 128685558, 128700874, 128700881, 128700882, 128703075, 128705649.
- Forssman antigen => Globoside. H2O + Forssman antigen <=> N-Acetyl-D-galactosamine + Globoside (R05966, EC 3.2.1.49). Catalysed by alpha-N-acetylgalactosaminidase: 128697416, 128697418.
- Globoside => IV4-alpha-Gal-Gb4Cer. UDP-D-galactose + Globoside <=> UDP + IV4-alpha-Gal-Gb4Cer (R11376, EC 2.4.1.228). Catalysed by lactosylceramide 4-alpha-galactosyltransferase: 128684993, 128684994, 128686526, 128686571, 128686574, 128686575, 128691004, 128693289, 128702489.
- NORint => NOR2 antigen. UDP-D-galactose + NORint <=> UDP + NOR2 antigen (R11377, EC 2.4.1.228). Catalysed by lactosylceramide 4-alpha-galactosyltransferase: 128684993, 128684994, 128686526, 128686571, 128686574, 128686575, 128691004, 128693289, 128702489.

Name of this pathway: Glycosphingolipid biosynthesis - globo and isoglobo series - Cherax quadricarinatus (Australian red claw crayfish)
KEGG pathway cqd00603
Class: Metabolism > Glycan biosynthesis and metabolism
